Pathway: Pentose and glucuronate interconversions - Nipponia nippon (crested ibis)
KEGG pathway nni00040
Organism: Nipponia nippon (crested ibis) (Eukaryotes > Animals > Birds > other Neoaves)
Genes are placed on KEGG's reference pathway by orthology. The organism may not use every step.
Class: Metabolism > Carbohydrate metabolism

Glucuronate pathway (uronate pathway) (module M00014, complete in this genome)
1. UDP-glucose <=> UDP-glucuronate. UDP-glucose + H2O + 2 NAD+ <=> UDP-glucuronate + 2 NADH + 2 H+ (R00286, EC 1.1.1.22). Catalysed by UDPglucose 6-dehydrogenase: UGDH (104009805).
2. UDP-glucuronate <=> beta-D-Glucuronoside. UDP-glucuronate + ROH <=> UDP + beta-D-Glucuronoside (R01383, EC 2.4.1.17). Catalysed by glucuronosyltransferase: 104010044, 104010258, 104021146.
3. beta-D-Glucuronoside => D-Glucuronate. H2O + beta-D-Glucuronoside <=> D-Glucuronate + Alcohol (R01478, EC 3.2.1.31). Catalysed by beta-glucuronidase: GUSB (104016092); klotho: KL (104020283).
4. D-Glucuronate <=> L-Gulonate. L-Gulonate + NADP+ <=> D-Glucuronate + NADPH + H+ (R01481, EC 1.1.1.2). Catalysed by alcohol dehydrogenase (NADP+): AKR1A1 (104015414).
5. L-Gulonate <=> 3-Dehydro-L-gulonate. L-Gulonate + NAD+ <=> 3-Dehydro-L-gulonate + NADH + H+ (R02640, EC 1.1.1.45). Catalysed by L-gulonate 3-dehydrogenase: CRYL1 (104023102).
6. 3-Dehydro-L-gulonate <=> L-Xylulose. Reaction R01905. No gene is listed for this step.
7. L-Xylulose <=> Xylitol. Xylitol + NADP+ <=> L-Xylulose + NADPH + H+ (R01904, EC 1.1.1.10). Catalysed by L-xylulose reductase: DCXR (104014389).
8. Xylitol <=> D-Xylulose. Xylitol + NAD+ <=> D-Xylulose + NADH + H+ (R01896, EC 1.1.1.14). Catalysed by L-iditol 2-dehydrogenase: SORD (104016776).
9. D-Xylulose <=> D-Xylulose 5-phosphate. ATP + D-Xylulose <=> ADP + D-Xylulose 5-phosphate (R01639, EC 2.7.1.17). Catalysed by xylulokinase: XYLB (104014901).

Further reactions
* D-Glucose 1-phosphate => UDP-glucose. UTP + D-Glucose 1-phosphate <=> Diphosphate + UDP-glucose (R00289, EC 2.7.7.9). Catalysed by UTP--glucose-1-phosphate uridylyltransferase: UGP2 (104014918).
* Xylitol <=> D-Xylose. Xylitol + NADP+ <=> D-Xylose + NADPH + H+ (R01431, EC 1.1.1.21). Catalysed by aldehyde reductase: 104017941, 104017961, 104020199, 104020240.
* D-Ribulose 5-phosphate <=> D-Xylulose 5-phosphate (R01529, EC 5.1.3.1). Catalysed by ribulose-phosphate 3-epimerase: RPE (104009866).
* D-Ribulose <=> D-Ribulose 5-phosphate. ATP + D-Ribulose <=> ADP + D-Ribulose 5-phosphate (R01526, EC 2.7.1.47). Catalysed by D-ribulokinase: FGGY (104009261).
* L-Arabitol <=> L-Arabinose. L-Arabitol + NAD+ <=> L-Arabinose + NADH + H+ (R01758, EC 1.1.1.21). Catalysed by aldehyde reductase: 104017941, 104017961, 104020199, 104020240.
* L-Arabitol <=> L-Arabinose. L-Arabitol + NADP+ <=> L-Arabinose + NADPH + H+ (R01759, EC 1.1.1.21). Catalysed by aldehyde reductase: 104017941, 104017961, 104020199, 104020240.
* D-Ribitol 5-phosphate <=> CDP-ribitol. CTP + D-Ribitol 5-phosphate <=> Diphosphate + CDP-ribitol (R02921, EC 2.7.7.40). Catalysed by D-ribitol-5-phosphate cytidylyltransferase: CRPPA (104009208).

Modules complete in this genome
* Ascorbate biosynthesis, animals, glucose-1P => ascorbate (M00129)
* Glucuronate pathway (uronate pathway) (M00014)
